4-aminobutanoate degradation in Bucorvus abyssinicus

Class: Amino-acid degradation. Proteins placed by automatic annotation (unreviewed entries).

Member: succinate-semialdehyde dehydrogenase (NAD(+)) (EC 1.2.1.24); succinate-semialdehyde dehydrogenase [NAD(P)(+)] (EC 1.2.1.16). Genes: Aldh5a1 (BUCABY_R04143, A0A7K4YTH8)
  succinate semialdehyde + NAD(+) + H2O = succinate + NADH + 2 H(+) [RHEA:13217]
